Protoporphyrin-IX biosynthesis in Celeribacter baekdonensis B30

Class: Porphyrin-containing compound metabolism. Proteins placed by automatic annotation (unreviewed entries).

Sub-pathway: 5-aminolevulinate from glycine
Step 1 of 1: 5-aminolevulinate synthase (EC 2.3.1.37). Genes: B30_08688 (K2JAG6)
  succinyl-CoA + glycine + H(+) = 5-aminolevulinate + CO2 + CoA [RHEA:12921]

Sub-pathway: coproporphyrinogen-III from 5-aminolevulinate
Step 1 of 4: porphobilinogen synthase (EC 4.2.1.24). Genes: B30_06011 (K2JCL9)
  2 5-aminolevulinate = porphobilinogen + 2 H2O + H(+) [RHEA:24064]
Step 2 of 4: hydroxymethylbilane synthase (EC 2.5.1.61). Genes: hemC (B30_12437, K2JJS6)
  4 porphobilinogen + H2O = hydroxymethylbilane + 4 NH4(+) [RHEA:13185]
Step 4 of 4: uroporphyrinogen decarboxylase (EC 4.1.1.37). Genes: hemE (B30_12432, K2J6X7)
  uroporphyrinogen III + 4 H(+) = coproporphyrinogen III + 4 CO2 [RHEA:19865]

Sub-pathway: protoporphyrinogen-IX from coproporphyrinogen-III (AdoMet route)
Step 1 of 1: coproporphyrinogen dehydrogenase (EC 1.3.98.3). Genes: B30_12447 (K2IL00)
  coproporphyrinogen III + 2 S-adenosyl-L-methionine = protoporphyrinogen IX + 2 5'-deoxyadenosine + 2 L-methionine + 2 CO2 [RHEA:15425]

Sub-pathway: protoporphyrin-IX from protoporphyrinogen-IX
Step 1 of 1. Genes: B30_02380 (K2JW45)
  protoporphyrinogen IX + 3 A = protoporphyrin IX + 3 AH2 [RHEA:62000]
